A KEGG organism pathway
Organism: Flavonifractor plautii (Prokaryotes > Bacteria > Clostridia > Flavonifractor)
Genes are placed on KEGG's reference pathway by orthology. The organism may not use every step.

Reaction sequence 1
1. Pyruvate => (S)-2-Acetolactate. (S)-2-Acetolactate + CO2 <=> 2 Pyruvate (R00226, EC 2.2.1.6). Catalysed by acetolactate synthase I/II/III large subunit: A4U99_13140; acetolactate synthase I/III small subunit: A4U99_13145.
2. (S)-2-Acetolactate <=> 3-Hydroxy-3-methyl-2-oxobutanoic acid (R05071, EC 1.1.1.86). Catalysed by ketol-acid reductoisomerase: A4U99_13155.
3. 3-Hydroxy-3-methyl-2-oxobutanoic acid <=> (R)-2,3-Dihydroxy-3-methylbutanoate. (R)-2,3-Dihydroxy-3-methylbutanoate + NADP+ <=> 3-Hydroxy-3-methyl-2-oxobutanoic acid + NADPH + H+ (R04440, EC 1.1.1.86). Catalysed by ketol-acid reductoisomerase: A4U99_13155.
- Alternative to steps 2-3: (S)-2-Acetolactate => (R)-2,3-Dihydroxy-3-methylbutanoate. (R)-2,3-Dihydroxy-3-methylbutanoate + NADP+ <=> (S)-2-Acetolactate + NADPH + H+ (R04439, EC 1.1.1.86). Catalysed by ketol-acid reductoisomerase: A4U99_13155.
4. (R)-2,3-Dihydroxy-3-methylbutanoate => 3-Methyl-2-oxobutanoic acid. (R)-2,3-Dihydroxy-3-methylbutanoate <=> 3-Methyl-2-oxobutanoic acid + H2O (R04441, EC 4.2.1.9). Catalysed by dihydroxy-acid dehydratase: A4U99_05310, A4U99_15610.
5. 3-Methyl-2-oxobutanoic acid => L-Valine. L-Valine + 2-Oxoglutarate <=> 3-Methyl-2-oxobutanoic acid + L-Glutamate (R01214, EC 2.6.1.42). Catalysed by branched-chain amino acid aminotransferase: A4U99_00860.
6. New starting compound: 2-Oxobutanoate => (S)-2-Aceto-2-hydroxybutanoate. Pyruvate + 2-Oxobutanoate <=> (S)-2-Aceto-2-hydroxybutanoate + CO2 (R08648, EC 2.2.1.6). Catalysed by acetolactate synthase I/II/III large subunit: A4U99_13140; acetolactate synthase I/III small subunit: A4U99_13145.
7. (S)-2-Aceto-2-hydroxybutanoate <=> (R)-3-Hydroxy-3-methyl-2-oxopentanoate (R05069, EC 1.1.1.86). Catalysed by ketol-acid reductoisomerase: A4U99_13155.
8. (R)-3-Hydroxy-3-methyl-2-oxopentanoate <=> (R)-2,3-Dihydroxy-3-methylpentanoate. (R)-2,3-Dihydroxy-3-methylpentanoate + NADP+ <=> (R)-3-Hydroxy-3-methyl-2-oxopentanoate + NADPH + H+ (R05068, EC 1.1.1.86). Catalysed by ketol-acid reductoisomerase: A4U99_13155.
9. (R)-2,3-Dihydroxy-3-methylpentanoate => (S)-3-Methyl-2-oxopentanoic acid. (R)-2,3-Dihydroxy-3-methylpentanoate <=> (S)-3-Methyl-2-oxopentanoic acid + H2O (R05070, EC 4.2.1.9). Catalysed by dihydroxy-acid dehydratase: A4U99_05310, A4U99_15610.
10. (S)-3-Methyl-2-oxopentanoic acid => L-Isoleucine. L-Isoleucine + 2-Oxoglutarate <=> (S)-3-Methyl-2-oxopentanoic acid + L-Glutamate (R02199, EC 2.6.1.42). Catalysed by branched-chain amino acid aminotransferase: A4U99_00860.

Reaction sequence 2
1. 3-Methyl-2-oxobutanoic acid + Acetyl-CoA => alpha-Isopropylmalate. alpha-Isopropylmalate + CoA <=> Acetyl-CoA + 3-Methyl-2-oxobutanoic acid + H2O (R01213, EC 2.3.3.13). Catalysed by 2-isopropylmalate synthase: A4U99_08155.
2. alpha-Isopropylmalate <=> (2R,3S)-3-Isopropylmalate. alpha-Isopropylmalate <=> 2-Isopropylmaleate + H2O (R03968, EC 4.2.1.33). Catalysed by 3-isopropylmalate/(R)-2-methylmalate dehydratase large subunit: A4U99_09255; 3-isopropylmalate/(R)-2-methylmalate dehydratase small subunit: leuD (A4U99_09260). Then: (2R,3S)-3-Isopropylmalate <=> 2-Isopropylmaleate + H2O (R04001, EC 4.2.1.33). Catalysed by 3-isopropylmalate/(R)-2-methylmalate dehydratase large subunit: A4U99_09255; 3-isopropylmalate/(R)-2-methylmalate dehydratase small subunit: leuD.
3. (2R,3S)-3-Isopropylmalate => 4-Methyl-2-oxopentanoate. (2R,3S)-3-Isopropylmalate + NAD+ <=> (2S)-2-Isopropyl-3-oxosuccinate + NADH + H+ (R04426, EC 1.1.1.85). Catalysed by 3-isopropylmalate dehydrogenase: A4U99_09265, A4U99_00790. Then: 4-Methyl-2-oxopentanoate + CO2 <=> (2S)-2-Isopropyl-3-oxosuccinate (R01652). Non-enzymatic.

Reaction sequence 3 (genes listed for only part of it)
1. Pyruvate => (R)-2-Methylmalate. Reaction R07399. No gene is listed for this step.
2. (R)-2-Methylmalate => 2-Methylmaleate. (R)-2-Methylmalate <=> 2-Methylmaleate + H2O (R03896, EC 4.2.1.35). Catalysed by 3-isopropylmalate/(R)-2-methylmalate dehydratase large subunit: A4U99_09255; 3-isopropylmalate/(R)-2-methylmalate dehydratase small subunit: leuD.
3. 2-Methylmaleate => D-erythro-3-Methylmalate. 2-Methylmaleate + H2O <=> D-erythro-3-Methylmalate (R03898, EC 4.2.1.35). Catalysed by 3-isopropylmalate/(R)-2-methylmalate dehydratase large subunit: A4U99_09255; 3-isopropylmalate/(R)-2-methylmalate dehydratase small subunit: leuD.
4. D-erythro-3-Methylmalate => 2-Oxobutanoate. 2-Oxobutanoate + CO2 + NADH + H+ <=> D-erythro-3-Methylmalate + NAD+ (R00994, EC 1.1.1.85). Catalysed by 3-isopropylmalate dehydrogenase: A4U99_09265, A4U99_00790.

Further reactions
- L-Threonine => 2-Oxobutanoate. L-Threonine <=> 2-Oxobutanoate + Ammonia (R00996, EC 4.3.1.19). Catalysed by threonine dehydratase: A4U99_05270.
- L-Leucine <=> 4-Methyl-2-oxopentanoate. L-Leucine + 2-Oxoglutarate <=> 4-Methyl-2-oxopentanoate + L-Glutamate (R01090, EC 2.6.1.42). Catalysed by branched-chain amino acid aminotransferase: A4U99_00860.

This pathway is Valine, leucine and isoleucine biosynthesis - Flavonifractor plautii.
KEGG pathway fpla00290
Class: Metabolism > Amino acid metabolism

Modules complete in this genome
- Valine/isoleucine biosynthesis, pyruvate => valine / 2-oxobutanoate => isoleucine (M00019)
- Isoleucine biosynthesis, threonine => 2-oxobutanoate => isoleucine (M00570)
- Leucine biosynthesis, 2-oxoisovalerate => 2-oxoisocaproate (M00432)
